EMBL GEMs Limnothrix rosea IAM M 220: Tyrosine, Tryptophan, and Phenylalanine Metabolism
Organism: Limnothrix rosea IAM M 220
17 reactions and 25 genes.
The model file names no subsystems; reactions are grouped by the subsystem or pathway that their identifiers have in BiGG, VMH, KEGG or MetaCyc, so a group may be only a fragment of its pathway.

reaction | equation | compartment | EC | gene rule | PMID
DDPA: 3-deoxy-D-arabino-heptulosonate 7-phosphate synthetase | D-Erythrose 4-phosphate + H2O + Phosphoenolpyruvate -> 2-Dehydro-3-deoxy-D-arabino-heptonate 7-phosphate + Phosphate | cytosol | 2.5.1.54 | WP_075893849.1 | -
DHQS: 3-dehydroquinate synthase | 2-Dehydro-3-deoxy-D-arabino-heptonate 7-phosphate -> 3-Dehydroquinate + Phosphate | cytosol | 4.2.3.4 | WP_075892809.1 or WP_075894138.1 | -
DHQTi: 3-dehydroquinate dehydratase, irreversible | 3-Dehydroquinate -> 3-Dehydroshikimate + H2O | cytosol | 4.2.1.10 | WP_075889397.1 or WP_075891744.1 | -
SHK3Dr: Shikimate dehydrogenase | 3-Dehydroshikimate + H+ + NADPH <-> NADP+ + Shikimate | cytosol | 1.1.1.282 | WP_075891054.1 | -
SHKK: Shikimate kinase | ATP + Shikimate -> ADP + H+ + Shikimate 5-phosphate | cytosol | 2.7.1.71 | WP_075893238.1 | -
PSCVT: 3-phosphoshikimate 1-carboxyvinyltransferase | Phosphoenolpyruvate + Shikimate 5-phosphate <-> 5-O-(1-Carboxyvinyl)-3-phosphoshikimate + Phosphate | cytosol | 2.5.1.19 | WP_075888957.1 | -
CHORS: Chorismate synthase | 5-O-(1-Carboxyvinyl)-3-phosphoshikimate -> Chorismate + Phosphate | cytosol | 4.2.3.5 | WP_075894297.1 | -
ANS: Anthranilate synthase | Chorismate + L-Glutamine -> Anthranilate + L-Glutamate + H+ + Pyruvate | cytosol | 4.1.3.27 | WP_075891714.1 or (WP_075889601.1 and WP_075891714.1) or (WP_075891714.1 and WP_075894125.1) | -
ANPRT: Anthranilate phosphoribosyltransferase | Anthranilate + 5-Phospho-alpha-D-ribose 1-diphosphate -> Diphosphate + N-(5-Phospho-D-ribosyl)anthranilate | cytosol | 2.4.2.18 | WP_075891082.1 or WP_075891714.1 or WP_075892278.1 | -
PRAIi: Phosphoribosylanthranilate isomerase (irreversible) | N-(5-Phospho-D-ribosyl)anthranilate -> 1-(2-Carboxyphenylamino)-1-deoxy-D-ribulose 5-phosphate | cytosol | 5.3.1.24 | WP_075889953.1 | -
IGPS: Indole-3-glycerol-phosphate synthase | 1-(2-Carboxyphenylamino)-1-deoxy-D-ribulose 5-phosphate + H+ -> C'-(3-Indolyl)-glycerol 3-phosphate + CO2 + H2O | cytosol | 4.1.1.48 | WP_075888763.1 | -
TRPS1: Tryptophan synthase (indoleglycerol phosphate) | C'-(3-Indolyl)-glycerol 3-phosphate + L-Serine -> Glyceraldehyde 3-phosphate + H2O + L-Tryptophan | cytosol | 4.2.1.20 | WP_075890250.1 and WP_075893252.1 | -
PHETA1: Phenylalanine transaminase | 2-Oxoglutarate + L-Phenylalanine <-> L-Glutamate + Phenylpyruvate | cytosol | 2.6.1.9 | WP_075889226.1 or WP_075891591.1 or WP_075893872.1 or WP_075893873.1 | -
TYRTA: Tyrosine transaminase | 2-Oxoglutarate + L-Tyrosine <-> 3-(4-Hydroxyphenyl)pyruvate + L-Glutamate | cytosol | 2.6.1.1, 2.6.1.5, 2.6.1.57 | WP_075889226.1 or WP_075891591.1 or WP_075893872.1 or WP_075893873.1 | -
CHORM: Chorismate mutase | Chorismate -> Prephenate | cytosol | 5.4.99.5 | WP_075889281.1 | -
PPND: Prephenate dehydrogenase | NAD+ + Prephenate -> 3-(4-Hydroxyphenyl)pyruvate + CO2 + NADH | cytosol | 1.3.1.12 | WP_075888977.1 | -
PPNDH: Prephenate dehydratase | H+ + Prephenate -> CO2 + H2O + Phenylpyruvate | cytosol | 4.2.1.91 | WP_075888717.1 | -

Genes: WP_075891082.1, WP_075891714.1, WP_075892278.1, WP_075889601.1, WP_075894125.1, WP_075889281.1, WP_075894297.1, WP_075893849.1, WP_075892809.1, WP_075894138.1, WP_075889397.1, WP_075891744.1, WP_075888763.1, WP_075889226.1, WP_075891591.1, WP_075893872.1, WP_075893873.1, WP_075888977.1, WP_075888717.1, WP_075889953.1, WP_075888957.1, WP_075891054.1, WP_075893238.1, WP_075890250.1, WP_075893252.1